Organism: Trichophyton tonsurans CBS 112818. Proteins placed by automatic annotation (unreviewed entries).

Sub-pathway: L-homocysteine from S-adenosyl-L-homocysteine
Step 1 of 1: adenosylhomocysteinase (EC 3.13.2.1). Genes: TESG_07767 (F2SA23)
  S-adenosyl-L-homocysteine + H2O = L-homocysteine + adenosine [RHEA:21708]

Pathway: L-homocysteine biosynthesis (amino-acid biosynthesis) in Trichophyton tonsurans CBS 112818.
